A KEGG organism pathway
Organism: Chromohalobacter canadensis (Prokaryotes > Bacteria > other Gammaproteobacteria > Chromohalobacter)
Genes are placed on KEGG's reference pathway by orthology. The organism may not use every step.
Only part of this genome's gene assignments is listed here.

## Reaction sequence 1 (genes listed for only part of it)
1. Acetyl-CoA + Oxaloacetate <=> Citrate. Citrate + CoA <=> Acetyl-CoA + H2O + Oxaloacetate (R00351, EC 2.3.3.1, 2.3.3.5). Catalysed by citrate synthase: gltA (SR908_13725); 2-methylcitrate synthase: prpC (SR908_02855).
2. Citrate <=> cis-Aconitate. Citrate <=> cis-Aconitate + H2O (R01325, EC 4.2.1.3). Catalysed by aconitate hydratase: SR908_03950, acnA (SR908_05810); aconitate hydratase 2 / 2-methylisocitrate dehydratase: acnB (SR908_01215).
3. cis-Aconitate <=> Isocitrate. Isocitrate <=> cis-Aconitate + H2O (R01900, EC 4.2.1.3). Catalysed by aconitate hydratase: SR908_03950, acnA; aconitate hydratase 2 / 2-methylisocitrate dehydratase: acnB.
4. Isocitrate => Glyoxylate. Isocitrate <=> Succinate + Glyoxylate (R00479, EC 4.1.3.1). Catalysed by isocitrate/methylisocitrate lyase: aceA (SR908_03000).
5. Acetyl-CoA + Glyoxylate <=> (S)-Malate. (S)-Malate + CoA <=> Acetyl-CoA + H2O + Glyoxylate (R00472, EC 2.3.3.9). Catalysed by malate synthase: SR908_07855.
6. (S)-Malate <=> Oxaloacetate. Reaction R00342.

## Further reactions
  Acetyl-CoA => Acetoacetyl-CoA. 2 Acetyl-CoA <=> CoA + Acetoacetyl-CoA (R00238, EC 2.3.1.9). Catalysed by acetyl-CoA C-acetyltransferase: SR908_09105.
  Acetoacetyl-CoA => (R)-3-Hydroxybutanoyl-CoA. (R)-3-Hydroxybutanoyl-CoA + NADP+ <=> Acetoacetyl-CoA + NADPH + H+ (R01977, EC 1.1.1.36). Catalysed by acetoacetyl-CoA reductase: phbB (SR908_06110).
  2-Phosphoglycolate => Glycolate. 2-Phosphoglycolate + H2O <=> Glycolate + Orthophosphate (R01334, EC 3.1.3.18). Catalysed by phosphoglycolate phosphatase: SR908_02390, SR908_15340.
  Glycolate + Oxygen <=> Glyoxylate + Hydrogen peroxide (R00475, EC 1.1.3.15). Catalysed by glycolate dehydrogenase FAD-linked subunit: glcD (SR908_04115); glycolate dehydrogenase FAD-binding subunit: glcE (SR908_04120); glycolate dehydrogenase iron-sulfur subunit: glcF (SR908_04125).
  Hydrogen peroxide => Oxygen. 2 Hydrogen peroxide <=> Oxygen + 2 H2O (R00009, EC 1.11.1.6). Catalysed by catalase: SR908_11385.
  Glycine => L-Serine. 5,10-Methylenetetrahydrofolate + Glycine + H2O <=> Tetrahydrofolate + L-Serine (R00945, EC 2.1.2.1). Catalysed by glycine hydroxymethyltransferase: glyA (SR908_03710).
  Hydroxypyruvate => D-Glycerate. D-Glycerate + NAD+ <=> Hydroxypyruvate + NADH + H+ (R01388, EC 1.1.1.29, 1.1.1.81). Catalysed by glycerate dehydrogenase: SR908_00095; glyoxylate/hydroxypyruvate reductase: SR908_04595.
  Hydroxypyruvate => D-Glycerate. D-Glycerate + NADP+ <=> Hydroxypyruvate + NADPH + H+ (R01392, EC 1.1.1.79, 1.1.1.81). Catalysed by glyoxylate/hydroxypyruvate reductase: SR908_04595.
  Glycine => Ammonia. Glycine + Tetrahydrofolate + NAD+ <=> 5,10-Methylenetetrahydrofolate + Ammonia + CO2 + NADH + H+ (R01221, EC 1.4.1.27). Catalysed by glycine cleavage system P protein (glycine dehydrogenase): gcvP (SR908_16645); dihydrolipoyl dehydrogenase: lpdA (SR908_13760); glycine cleavage system T protein (aminomethyltransferase): gcvT (SR908_16660); glycine cleavage system H protein: gcvH (SR908_16650).
  Formate <=> CO2. Formate + NAD+ <=> H+ + CO2 + NADH (R00519, EC 1.17.1.9). Catalysed by formate dehydrogenase major subunit: SR908_00455, fdhF (SR908_12480); formate dehydrogenase iron-sulfur subunit: fdh3B (SR908_00460); formate dehydrogenase beta subunit: SR908_12475.
  Glycolate <=> Glyoxylate. Glycolate + NADP+ <=> Glyoxylate + NADPH + H+ (R00465, EC 1.1.1.79). Catalysed by glyoxylate/hydroxypyruvate reductase: SR908_04595.
  Glycolate => Glyoxylate. Glycolate + Acceptor <=> Glyoxylate + Reduced acceptor (R00476, EC 1.1.99.14). Catalysed by glycolate dehydrogenase FAD-linked subunit: glcD; glycolate dehydrogenase FAD-binding subunit: glcE; glycolate dehydrogenase iron-sulfur subunit: glcF.
  Glycolate <=> Glyoxylate. Glycolate + NAD+ <=> Glyoxylate + NADH + H+ (R00717, EC 1.1.1.29). Catalysed by glycerate dehydrogenase: SR908_00095.
  L-Glutamate => L-Glutamine. ATP + L-Glutamate + Ammonia <=> ADP + Orthophosphate + L-Glutamine (R00253, EC 6.3.1.2). Catalysed by glutamine synthetase: glnA (SR908_06910), SR908_11265, SR908_13520, SR908_13560.
  D-Glycerate <=> 2-Hydroxy-3-oxopropanoate. D-Glycerate + NAD+ <=> 2-Hydroxy-3-oxopropanoate + NADH + H+ (R01745, EC 1.1.1.60). Catalysed by 2-hydroxy-3-oxopropionate reductase: SR908_16280.
  D-Glycerate <=> 2-Hydroxy-3-oxopropanoate. D-Glycerate + NADP+ <=> 2-Hydroxy-3-oxopropanoate + NADPH + H+ (R01747, EC 1.1.1.60). Catalysed by 2-hydroxy-3-oxopropionate reductase: SR908_16280.
  D-Glycerate => 2-Phospho-D-glycerate. D-Glycerate + ATP <=> 2-Phospho-D-glycerate + ADP (R08572, EC 2.7.1.165). Catalysed by glycerate 2-kinase: SR908_05760.
  Acetate => Acetyl-CoA. ATP + Acetate + CoA <=> AMP + Diphosphate + Acetyl-CoA (R00235, EC 6.2.1.1). Catalysed by acetyl-CoA synthetase: acs (SR908_11785).
  4-Hydroxy-2-oxoglutarate <=> Pyruvate + Glyoxylate (R00470, EC 4.1.3.42). Catalysed by 2-dehydro-3-deoxyphosphogluconate aldolase / (4S)-4-hydroxy-2-oxoglutarate aldolase: SR908_04620.
  N-Formylderivatives => Formate. 10-Formyltetrahydrofolate + H2O <=> Formate + Tetrahydrofolate (R00944, EC 3.5.1.10). Catalysed by formyltetrahydrofolate deformylase: purU (SR908_01295), purU (SR908_12505).
  meso-Tartaric acid <=> 2-Hydroxy-3-oxosuccinate. meso-Tartaric acid + NAD+ <=> 2-Hydroxy-3-oxosuccinate + NADH + H+ (R02545, EC 1.1.1.93). Catalysed by tartrate dehydrogenase/decarboxylase / D-malate dehydrogenase: SR908_04790.
  (R,R)-Tartaric acid <=> 2-Hydroxy-3-oxosuccinate. (R,R)-Tartaric acid + NAD+ <=> 2-Hydroxy-3-oxosuccinate + NADH + H+ (R06180, EC 1.1.1.93). Catalysed by tartrate dehydrogenase/decarboxylase / D-malate dehydrogenase: SR908_04790.

The pathway described above: Glyoxylate and dicarboxylate metabolism - Chromohalobacter canadensis
KEGG pathway ccag00630
Class: Metabolism > Carbohydrate metabolism

## Modules complete in this genome
  Glycine cleavage system (M00621)
